NOG: predicted functional interactions
Reactome functional interaction network. Organism: Homo sapiens.

NOG has a predicted functional interaction (classifier score) with BMP7 (0.92).